Organism: Candidatus Nitrososphaera gargensis Ga9.2. Proteins placed by automatic annotation (unreviewed entries).

Sub-pathway: (S)-dihydroorotate from bicarbonate
Step 1 of 3: carbamoyl-phosphate synthase (glutamine-hydrolyzing) (EC 6.3.5.5); glutaminase (EC 3.5.1.2). Genes: carA (Ngar_c22470, K0IKW0)
  hydrogencarbonate + L-glutamine + 2 ATP + H2O = carbamoyl phosphate + L-glutamate + 2 ADP + phosphate + 2 H(+) [RHEA:18633]
  L-glutamine + H2O = L-glutamate + NH4(+) [RHEA:15889]
Step 2 of 3: aspartate carbamoyltransferase (EC 2.1.3.2). Genes: pyrB (Ngar_c33680, K0ILA8)
  carbamoyl phosphate + L-aspartate = N-carbamoyl-L-aspartate + phosphate + H(+) [RHEA:20013]

Sub-pathway: UMP from orotate
Step 1 of 2: orotate phosphoribosyltransferase (EC 2.4.2.10). Genes: pyrE (Ngar_c34630, K0ILF2)
  orotidine 5'-phosphate + diphosphate = orotate + 5-phospho-alpha-D-ribose 1-diphosphate [RHEA:10380]
Step 2 of 2: orotidine-5'-phosphate decarboxylase (EC 4.1.1.23). Genes: pyrF (Ngar_c34340, K0IP18)
  orotidine 5'-phosphate + H(+) = UMP + CO2 [RHEA:11596]

Not placed at a step:
Other members. Genes: Ngar_c29720 (K0IIU8)

Pathway: UMP biosynthesis via de novo pathway (pyrimidine metabolism) in Candidatus Nitrososphaera gargensis Ga9.2.
